Insect hormone biosynthesis - Polistes fuscatus (common paper wasp)
KEGG pathway pfuc00981
Organism: Polistes fuscatus (common paper wasp) (Eukaryotes > Animals > Insects > Hymenoptera)
Derived from the reference map by orthology, which does not show that the pathway is active here.
Class: Metabolism > Metabolism of terpenoids and polyketides

## Juvenile hormone biosynthesis, insects, farnesyl-PP => juvenile hormone III (module M01047, complete in this genome)
1. trans,trans-Farnesyl diphosphate => (2E,6E)-Farnesol. trans,trans-Farnesyl diphosphate + 2 H2O <=> (2E,6E)-Farnesol + 2 Orthophosphate (R08144, EC 3.1.3.-). Catalysed by farnesyl diphosphate phosphatase: 122519774.
2. (2E,6E)-Farnesol => 2-trans,6-trans-Farnesal. (2E,6E)-Farnesol + NADP+ <=> 2-trans,6-trans-Farnesal + NADPH + H+ (R03264, EC 1.1.1.216). Catalysed by NADP+-dependent farnesol dehydrogenase: 122513323, 122513330, 122513354, 122518089, 122520716, 122523914.
3. 2-trans,6-trans-Farnesal => Farnesoic acid. 2-trans,6-trans-Farnesal + NAD+ + H2O <=> Farnesoic acid + NADH + H+ (R08146, EC 1.2.1.3). Catalysed by aldehyde dehydrogenase (NAD+): 122516058, Aldh (122521946).
4. Farnesoic acid => Methyl farnesoate. Farnesoic acid + S-Adenosyl-L-methionine <=> Methyl farnesoate + S-Adenosyl-L-homocysteine (R08147, EC 2.1.1.325). Catalysed by juvenile hormone-III synthase: jhamt (122522486).
5. Methyl farnesoate => Juvenile hormone III. Methyl farnesoate + [Reduced NADPH---hemoprotein reductase] + Oxygen <=> Juvenile hormone III + [Oxidized NADPH---hemoprotein reductase] + H2O (R08148, EC 1.14.14.127). Catalysed by methyl farnesoate epoxidase / farnesoate epoxidase: 122515519, 122517103.
6. From the product of step 3: Farnesoic acid => Juvenile hormone III acid. Farnesoic acid + [Reduced NADPH---hemoprotein reductase] + Oxygen <=> Juvenile hormone III acid + [Oxidized NADPH---hemoprotein reductase] + H2O (R10925, EC 1.14.14.128). Catalysed by methyl farnesoate epoxidase / farnesoate epoxidase: 122515519, 122517103.
7. Juvenile hormone III acid => Juvenile hormone III. Juvenile hormone III acid + S-Adenosyl-L-methionine <=> Juvenile hormone III + S-Adenosyl-L-homocysteine (R08151, EC 2.1.1.325). Catalysed by juvenile hormone-III synthase: jhamt.

## Molting hormone biosynthesis, insects, 2,22,25-trideoxyecdysone => ecdysone => 20-hydroxyecdysone (module M01013, complete in this genome)
1. 2,22,25-Trideoxyecdysone <=> 2,22-Dideoxyecdysone (R08133, EC 1.14.-.-). Catalysed by ecdysteroid 25-hydroxylase: phtm (122522345).
2. 2,22-Dideoxyecdysone => 2-Deoxyecdysone. 2,22-Dideoxyecdysone + Oxygen + 2 Reduced adrenal ferredoxin + 2 H+ <=> 2-Deoxyecdysone + 2 Oxidized adrenal ferredoxin + H2O (R08134, EC 1.14.15.44). Catalysed by 3-dehydro-2,22-dideoxyecdysone 22-hydroxylase: dib (122517571).
3. 2-Deoxyecdysone <=> Ecdysone (R08135, EC 1.14.-.-). Catalysed by ecdysteroid 2-hydroxylase: sad (122513415).
4. Ecdysone => 20-Hydroxyecdysone. Ecdysone + Reduced acceptor + Oxygen <=> 20-Hydroxyecdysone + Acceptor + H2O (R02374, EC 1.14.99.22). Catalysed by ecdysone 20-monooxygenase: shd (122525412).

## Further reactions
Juvenile hormone III => Juvenile hormone III acid. Juvenile hormone III + H2O <=> Juvenile hormone III acid + Methanol (R08149, EC 3.1.1.59). Catalysed by juvenile-hormone esterase: 122521421, 122526321.
Juvenile hormone III acid => (10S)-Juvenile hormone III acid diol. Juvenile hormone III acid + H2O <=> (10S)-Juvenile hormone III acid diol (R08152). Catalysed by juvenile hormone epoxide hydrolase: 122517914.
Juvenile hormone III => (10S)-Juvenile hormone III diol. Juvenile hormone III + H2O <=> (10S)-Juvenile hormone III diol (R08153). Catalysed by juvenile hormone epoxide hydrolase: 122517914.
(10S)-Juvenile hormone III diol => (10S)-Juvenile hormone III acid diol. (10S)-Juvenile hormone III diol + H2O <=> (10S)-Juvenile hormone III acid diol + Methanol (R08150, EC 3.1.1.59). Catalysed by juvenile-hormone esterase: 122521421, 122526321.
20-Hydroxyecdysone <=> 20,26-Dihydroxyecdysone (R08143, EC 1.14.-.-). Catalysed by 26-hydroxylase: Cyp18a1 (122522042).
Cholesterol => 7-Dehydrocholesterol. Cholesterol + Oxygen + NADH + H+ <=> 7-Dehydrocholesterol + NAD+ + 2 H2O (R11007, EC 1.14.19.21). Catalysed by cholesterol 7-desaturase: nvd (122524986).
7-Dehydrocholesterol <=> 14alpha-Hydroxy-5beta-cholest-7-ene-3,6-dione (R08132). Catalysed by cytochrome P450 family 307 subfamily A: 122520913.
14alpha-Hydroxy-5beta-cholest-7-ene-3,6-dione <=> 2,22-Dideoxy-3-dehydroecdysone (R08136, EC 1.14.-.-). Catalysed by ecdysteroid 25-hydroxylase: phtm.
2,22-Dideoxy-3-dehydroecdysone => 3-Dehydro-2-deoxyecdysone. 2,22-Dideoxy-3-dehydroecdysone + Oxygen + 2 Reduced adrenal ferredoxin + 2 H+ <=> 3-Dehydro-2-deoxyecdysone + 2 Oxidized adrenal ferredoxin + H2O (R08138, EC 1.14.15.44). Catalysed by 3-dehydro-2,22-dideoxyecdysone 22-hydroxylase: dib.
3-Dehydro-2-deoxyecdysone <=> 3-Dehydroecdysone (R08139, EC 1.14.-.-). Catalysed by ecdysteroid 2-hydroxylase: sad.
Cholesterol => 7-Dehydrocholesterol. Cholesterol + Oxygen + NADPH + H+ <=> 7-Dehydrocholesterol + NADP+ + 2 H2O (R11008, EC 1.14.19.21). Catalysed by cholesterol 7-desaturase: nvd.

## Modules complete in this genome
Molting hormone biosynthesis, insects, 2,22,25-trideoxyecdysone => ecdysone => 20-hydroxyecdysone (M01013)
Juvenile hormone biosynthesis, insects, farnesyl-PP => juvenile hormone III (M01047)
